Acetyl-CoA biosynthesis in Secundilactobacillus silagei JCM 19001

Class: Metabolic intermediate biosynthesis. Proteins placed by automatic annotation (unreviewed entries).

Sub-pathway: acetyl-CoA from acetate
Step 1 of 2: acetate kinase (EC 2.7.2.1). Genes: ackA_1 (IWT126_02273, A0A1Z5IKP0), ackA_2 (IWT126_02413, A0A1Z5IKQ0), ackA_3 (IWT126_02436, A0A1Z5IKT6)
  acetate + ATP = acetyl phosphate + ADP [RHEA:11352]
